Organism: Canis familiaris

Inferred computationally, by protein orthology, from the curated human pathway; names of forms and residue numbers follow that pathway's proteins.

Steps:

1. Nitric Oxide Synthase (NOS) produces Nitric Oxide (NO)
L-Arg + O2 + NADPH => L-Citrulline + NADP+ + NO
Compartment: cytosol
Catalyst: NOS1,2,3, nitric-oxide synthase activity (EC 1.14.13.39)
Where:
  L-Arg = L-argininium(1+)
  L-Citrulline = L-citrulline zwitterion
  NO = nitric oxide
  NOS1,2,3 = any of NOS1, NOS2
Evidence (PubMed): 15172174, 11463332, 20438856, 22523434, 19089323

Genes (sub-pathways included) (13): IRAG1, ITPR1, NOS1, NOS2, PDE10A, PDE11A, PDE1A, PDE1B, PDE2A, PDE5A, PDE9A, PRKG1, PRKG2

These steps make up the pathway: Nitric oxide stimulates guanylate cyclase
Reactome R-CFA-392154

Parent pathway: Platelet homeostasis
Sub-pathways:
- cGMP effects

Evidence (PubMed): 12881475, 18327704, 16319917